Cystinuria (SMP0120874, PW122135)

Organism: Rattus norvegicus
Category: Metabolite Pathway / Disease
Propagated by homology from SMP0000723

Description
Cystinuria is a genetic condition caused by mutations in the SLC7A9 or SLC3A1 gene. These two genes are responsible for creating subunits of a protein that reabsorbs cystine into the blood, located in the kidneys. The mutations cause this process to be compromised and allows the amino acids to build up and have a high concentration in urine. This causes crystals to form and become stones as they grow larger. These stones can become lodged in the bladder or in the kidneys which can cause pain, develop infection and disrupt the passing of urine through the urinary tract if the stones create a blockage there.

Steps
1. Transport: Urea [Cytosol] => Urea [Extracellular Space]; transporter: Urea transporter 2 (Slc14a2)
2. Transport: Urea [Extracellular Space] => Urea [Cytosol]; transporter: Urea transporter 2 (Slc14a2)
3. Transport: Hydrogen carbonate [Extracellular Space] => Hydrogen carbonate [Cytosol]
4. Transport: Hydrogen carbonate [Cytosol] => Hydrogen carbonate [Extracellular Space]
5. Transport: L-Cysteine [Extracellular Space] => L-Cysteine [Cytosol]; transporter: Neutral and basic amino acid transport protein rBAT/B(0,+)-type amino acid transporter 1 (Slc7a9, Slc3a1)
6. Transport: Imino acids [Extracellular Space] + Sodium [Extracellular Space] + Chloride ion [Extracellular Space] => Imino acids [Cytosol] + Chloride ion [Cytosol] + Sodium [Cytosol]; transporter: Sodium- and chloride-dependent transporter XTRP3 (Slc6a20a)
7. Transport: Sodium [Extracellular Space] + 2 Chloride ion [Extracellular Space] + Potassium [Extracellular Space] => 2 Chloride ion [Cytosol] + Potassium [Cytosol] + Sodium [Cytosol]
8. Transport: Chloride ion [Cytosol] + Potassium [Cytosol] => Chloride ion [Extracellular Space] + Potassium [Extracellular Space]
9. Transport: Chloride ion [Cytosol] => Chloride ion [Extracellular Space]; transporter: Chloride channel protein ClC-Ka (Clcnka)
10. Transport: Sodium [Extracellular Space] + Chloride ion [Extracellular Space] => Chloride ion [Cytosol] + Sodium [Cytosol]
11. Transport: L-Amino acid [Cytosol] + Sodium [Cytosol] => Sodium [Extracellular Space] + L-Amino acid [Extracellular Space]; transporter: Sodium-coupled neutral amino acid transporter 4 (Slc38a4)
12. Transport: L-Amino acid [Cytosol] + Sodium [Cytosol] => Sodium [Extracellular Space] + L-Amino acid [Extracellular Space]; transporter: SLC3A2/4F2hc Y+L amino acid transporter 2 (Slc3a2, Slc7a7), SLC3A2/4F2hc Y+L amino acid transporter 1 (Slc3a2, Slc7a7)
13. Transport: Sodium [Extracellular Space] + L-Amino acid [Extracellular Space] => L-Amino acid [Cytosol] + Sodium [Cytosol]; transporter: Excitatory amino acid transporter 3 (Slc1a1)
14. Transport: Sodium [Extracellular Space] => Sodium [Cytosol]; transporter: Epithelial Sodium Channel
15. Transport: Large Neutral Amino Acids [Cytosol] => Large Neutral Amino Acids [Extracellular Space]; transporter: SLC3A2/4F2hc Large neutral amino acids transporter small subunit 2 (Slc7a8, Slc3a2), SLC3A2/4F2hc Large neutral amino acids transporter small subunit 1 (Slc7a5, Slc3a2)
16. Transport: Organic Anion [Cytosol] => Organic Anion [Extracellular Space]
17. Transport: Organic Cation [Cytosol] => Organic Cation [Extracellular Space]
18. Transport: 3 Sodium [Cytosol] + 2 Potassium [Extracellular Space] => 3 Sodium [Extracellular Space] + 2 Potassium [Cytosol]
19. Transport: Water [Cytosol] => Water [Extracellular Space]

Linked pathways
Transcription/Translation (SMP0000019) via Sodium/potassium ATPase, Active Mineralocorticoid receptor (Rattus norvegicus)_Aldosterone, Epithelial Sodium Channel

Proteins
Chloride channel protein ClC-Ka (Clcnka, P97709); Y+L amino acid transporter 1 (Slc7a7, Q9QZ66); b(0,+)-type amino acid transporter 1 (Slc7a9, Q4KM04); Urea transporter 2 (Slc14a2, Q9Z2R3); Neutral and basic amino acid transport protein rBAT (Slc3a1, Q62672); 4F2 cell-surface antigen heavy chain (Slc3a2, Q794F9); Large neutral amino acids transporter small subunit 2 (Slc7a8, Q9WVR6); Excitatory amino acid transporter 3 (Slc1a1, Q9JJP8); Sodium- and chloride-dependent transporter XTRP3 (Slc6a20a, Q64093); Large neutral amino acids transporter small subunit 1 (Slc7a5, Q9QWL4); Sodium/potassium-transporting ATPase subunit beta-1 (Atp1b1, Q63062); Sodium/potassium-transporting ATPase subunit alpha-1 (Atp1a1, Q64609); Sodium-coupled neutral amino acid transporter 4 (Slc38a4, Q9EQ25); Sodium/potassium-transporting ATPase subunit alpha-2 (Atp1a2, P06686); Sodium/potassium-transporting ATPase subunit alpha-3 (Atp1a3, Q9Z1G6); Sodium/potassium-transporting ATPase subunit alpha-4 (Atp1a4, Q64541); Sodium/potassium-transporting ATPase subunit beta-2 (Atp1b2, P13638); Sodium/potassium-transporting ATPase subunit beta-3 (Atp1b3, Q63377); Sodium/potassium-transporting ATPase subunit gamma (Fxyd2, Q9WUD3)

Metabolites
Aldosterone; Chloride ion; Hydrogen carbonate; Imino acids; L-Amino acid; L-Cysteine; Large Neutral Amino Acids; Organic Anion; Organic Cation; Potassium; Sodium; Urea; Water

References
PMID 4879834, PMID 12923163, PMID 8021284, PMID 7680033, PMID 8034678, PMID 8041726, PMID 8382172, PMID 8381523, PMID 9039092, PMID 8107805, PMID 9501257, PMID 8188647, PMID 9011753, PMID 8747153, PMID 8613726, PMID 10391916, PMID 16027961, PMID 15980244